Na+-translocating NADH dehydrogenase in Shimwellia blattae DSM 4481 NBRC 105725

Genome GCF_000262305.1 (Gammaproteobacteria); 7 of 7 orthologous groups present.

- NqrA, Na+-transporting NADH:ubiquinone oxidoreductase, subunit NqrA (COG1726; EC 7.2.1.1): EBL_RS15135 (WP_002444539.1, 447 aa)
  a ubiquinone + n Na(+)(in) + NADH + H(+) = a ubiquinol + n Na(+)(out) + NAD(+)
- NqrB, Na+-transporting NADH:ubiquinone oxidoreductase, subunit NqrB (COG1805; EC 7.2.1.1): EBL_RS15130 (WP_002444537.1, 412 aa)
  a ubiquinone + n Na(+)(in) + NADH + H(+) = a ubiquinol + n Na(+)(out) + NAD(+)
- NqrC, Na+-transporting NADH:ubiquinone oxidoreductase, subunit NqrC (COG2869; EC 7.2.1.1): EBL_RS15125 (WP_002444535.1, 264 aa)
  a ubiquinone + n Na(+)(in) + NADH + H(+) = a ubiquinol + n Na(+)(out) + NAD(+)
- NqrD, Na+-transporting NADH:ubiquinone oxidoreductase, subunit NqrD (COG1347; EC 7.2.1.1): EBL_RS15120 (WP_002444533.1, 212 aa)
  a ubiquinone + n Na(+)(in) + NADH + H(+) = a ubiquinol + n Na(+)(out) + NAD(+)
- NqrE, Na+-transporting NADH:ubiquinone oxidoreductase, subunit NqrE (COG2209; EC 7.2.1.1): EBL_RS15115 (WP_002444532.1, 198 aa)
  a ubiquinone + n Na(+)(in) + NADH + H(+) = a ubiquinol + n Na(+)(out) + NAD(+)
- NqrF, Na+-transporting NADH:ubiquinone oxidoreductase, subunit NqrF (COG2871; EC 7.2.1.1): EBL_RS15110 (WP_002444530.1, 407 aa)
  a ubiquinone + n Na(+)(in) + NADH + H(+) = a ubiquinol + n Na(+)(out) + NAD(+)
- NqrM, Na+-NQR maturation protein NqrM (COG2991): EBL_RS15105 (WP_002444527.1, 69 aa)
